Organism: Triticum turgidum

Inferred computationally, by protein orthology, from the curated rice pathway; names of forms and residue numbers follow that pathway's proteins.

Steps (the source gives no order; links and order are inferred where one step's product is used by another):

1. Expression of OsNAC2
Outputs: Homologues of OsNAC2
Takes place in: nucleoplasm
Activators (+): ABA
Where:
  Homologues of OsNAC2 = any of TRITD2Av1G199420, TRITD2Bv1G162640
  ABA = (+)-abscisate
Leads to: step 2

2. Expression of OsWRKY21
Outputs: Homologues of WRKY21
Takes place in: nucleoplasm
Inhibited by: Homologues of OsNAC2
Where:
  Homologues of WRKY21 = any of TRITD3Av1G211750, TRITD3Bv1G191490, TRITD3Bv1G191390, TRITD3Av1G211660

3. Expression of OsSAPK1
Outputs: Homologues of SAPK1
Takes place in: nucleoplasm
Where:
  Homologues of SAPK1 = any of SAPK1 (TRITD2Bv1G232630), SAPK1 (TRITD2Av1G269180)

4. Expression of DREB1A
Outputs: DREB1A (TRITD5Av1G178850)
Takes place in: nucleoplasm

5. Expression of OsWRKY17
Outputs: Homologues of OsWRKY17
Takes place in: nucleoplasm
Where:
  Homologues of OsWRKY17 = any of TRITD3Bv1G278900, TRITD3Av1G282970

6. Expression of MPK5
Outputs: Homologues of MPK5
Takes place in: nucleoplasm
Where:
  Homologues of MPK5 = any of MPK5 (TRITD4Bv1G124550), MPK5 (TRITD4Av1G049530)

7. Expression of ZFP179
Outputs: TRITD3Bv1G201640
Takes place in: nucleoplasm

8. Expression of OsERF096
Outputs: Homologues of OsERF096
Takes place in: nucleoplasm
Where:
  Homologues of OsERF096 = any of TRITD1Bv1G133990, TRITD1Av1G140190

9. Expression of OsOFP14
Outputs: Homologues of OsOFP14
Takes place in: nucleoplasm
Where:
  Homologues of OsOFP14 = any of TRITD1Av1G171440, TRITD1Bv1G156950

10. Expression of OsERF101 (OsRAP2.6)
Outputs: Homologues of OsERF101
Takes place in: nucleoplasm
Activators (+): Homologues of OsSTAP1
Where:
  Homologues of OsERF101 = any of TRITD2Av1G175240, TRITD2Bv1G144190
  Homologues of OsSTAP1 = any of TRITD4Bv1G173700, TRITD4Av1G000320

11. Expression of SNAC2 (OsNAC6)
Outputs: Homologues of SNAC2 (OsNAC6)
Takes place in: nucleoplasm
Activators (+): sodium chloride
Where:
  Homologues of SNAC2 (OsNAC6) = any of SNAC2 (OsNAC6) (TRITD3Bv1G224460), SNAC2 (OsNAC6) (TRITD3Av1G235010)

12. Transcription of OsAP37 in response to salt stress
Outputs: Homologues of AP37
Takes place in: extracellular region
Activators (+): TRITD1Bv1G152290 [nucleoplasm]
Where:
  Homologues of AP37 = any of TRITD2Av1G193260, TRITD2Bv1G158720

13. Expression of OsAB15
Outputs: Homologues of ABI5
Takes place in: nucleoplasm
Where:
  Homologues of ABI5 = any of ABI5 (TRITD3Av1G220610), ABI5 (TRITD3Bv1G209260), ABI5 (TRITD3Av1G220740), ABI5 (TRITD3Bv1G209270), ABI5 (TRITD3Av1G220640), ABI5 (TRITD3Av1G220620)

14. Expression of OsWRKY13
Outputs: Homologues of OsWRKY13
Takes place in: nucleoplasm
Where:
  Homologues of OsWRKY13 = any of TRITD3Av1G187750, TRITD3Bv1G171000

15. Expression of ACA7
Outputs: Homologues of ACA7
Takes place in: plasma membrane
Inhibited by: TRITD1Bv1G152290 [nucleoplasm]
Where:
  Homologues of ACA7 = any of ACA7 (TRITD1Av1G187090), ACA7 (TRITD1Bv1G175700)

16. Transcription of ONAC131 in response to salinity
Outputs: Homologues of ONAC131
Takes place in: nucleoplasm
Where:
  Homologues of ONAC131 = any of TRITD5Bv1G090820, TRITD5Av1G108920

17. Expression of NAC39 in response to drought and salinity
Outputs: Homologues of NAC39
Takes place in: nucleoplasm
Where:
  Homologues of NAC39 = any of TRITD4Av1G067210, TRITD4Bv1G108860

Members (41): TRITD1Av1G140190, TRITD1Av1G171440, TRITD1Av1G187090, TRITD1Bv1G133990, TRITD1Bv1G152290, TRITD1Bv1G156950, TRITD1Bv1G175700, TRITD2Av1G175240, TRITD2Av1G193260, TRITD2Av1G199420, TRITD2Av1G269180, TRITD2Bv1G144190, TRITD2Bv1G158720, TRITD2Bv1G162640, TRITD2Bv1G232630, TRITD3Av1G187750, TRITD3Av1G211660, TRITD3Av1G211750, TRITD3Av1G220610, TRITD3Av1G220620, TRITD3Av1G220640, TRITD3Av1G220740, TRITD3Av1G235010, TRITD3Av1G282970, TRITD3Bv1G171000, TRITD3Bv1G191390, TRITD3Bv1G191490, TRITD3Bv1G201640, TRITD3Bv1G209260, TRITD3Bv1G209270, TRITD3Bv1G224460, TRITD3Bv1G278900, TRITD4Av1G000320, TRITD4Av1G049530, TRITD4Av1G067210, TRITD4Bv1G108860, TRITD4Bv1G124550, TRITD4Bv1G173700, TRITD5Av1G108920, TRITD5Av1G178850, TRITD5Bv1G090820

Pathway: TF network involved in salinity response
Plant Reactome R-TTU-9766881

Parent pathway: Response to salinity